Asparagine biosynthesis in Schleiferilactobacillus harbinensis NSMJ42

Genome GCF_008694105.1 (Bacilli); 2 of 2 orthologous groups present.

- AsnA, Asparagine synthetase A (COG2502; EC 6.3.1.1): FMM01_RS06890 (WP_150392007.1, 335 aa)
- AsnB, Asparagine synthetase B (glutamine-hydrolyzing) (COG0367; EC 6.3.5.4): FMM01_RS07705 (WP_150392128.1, 641 aa)
